Methionine Metabolism in Gallionella capsiferriformans ES 2
Subsystem of EMBL GEMs Gallionella capsiferriformans ES 2, a genome-scale metabolic model of Gallionella capsiferriformans ES 2. It holds 11 reactions and 10 genes.
The model file names no subsystems; reactions are grouped by the subsystem or pathway that their identifiers have in BiGG, VMH, KEGG or MetaCyc, so a group may be only a fragment of its pathway.

- S-Adenosyl-L-homocysteine + H2O <=> Adenosine + L-Homocysteine in the cytosol. Adenosylhomocysteinase (EC 3.3.1.1), encoded by WP_013294560.1.
- 5-Methyltetrahydrofolate + L-Homocysteine => H+ + L-Methionine + 5,6,7,8-Tetrahydrofolate in the cytosol. Methionine synthase (EC 2.1.1.13), encoded by WP_013292053.1 or WP_013292878.1.
- ATP + H2O + L-Methionine => S-Adenosyl-L-methionine + Phosphate + Diphosphate in the cytosol. Methionine adenosyltransferase (EC 2.5.1.6), encoded by WP_013294558.1.
- Hydrogen peroxide + L-Methionine => H2O + L-Methionine Sulfoxide in the cytosol. Methionine oxidation (spontaneous), spontaneous (no gene).
- L-Methionine Sulfoxide + Reduced thioredoxin => H2O + L-Methionine + Oxidized thioredoxin in the cytosol. L-methionine-S-oxide reductase (EC 1.8.4.14), encoded by WP_013293558.1.
- Hydrogen peroxide + L-Methionine => H2O + L-methionine-R-sulfoxide in the cytosol. Methionine oxidation 2 (spontaneous), spontaneous (no gene).
- L-methionine-R-sulfoxide + Reduced thioredoxin => H2O + L-Methionine + Oxidized thioredoxin in the cytosol. L-methionine-R-sulfoxide reductase (EC 1.8.4.14), encoded by WP_013293558.1 or WP_013294157.1 or (WP_013294157.1 and WP_013294365.1).
- 5-Methyltetrahydrofolate + L-Homocysteine => L-Methionine + 5,6,7,8-Tetrahydrofolate in the cytosol. METS (EC 2.1.1.13), encoded by WP_013292053.1 or WP_013292878.1.
- Acetyl-CoA + L-Homoserine <=> CoA + O Acetyl L homoserine in the cytosol. Homoserine O trans acetylase (EC 2.3.1.31), encoded by WP_013292112.1 and WP_013292113.1.
- L-Cysteine + O Acetyl L homoserine => Acetate + L-Cystathionine + H+ in the cytosol. Metb1 (EC 2.5.1.48), no gene assigned.
- L-Cystathionine + H2O => L-Homocysteine + Ammonium + Pyruvate in the cytosol. Cystathionine b-lyase (EC 4.4.1.8), encoded by WP_013293878.1.

Genes: WP_013294560.1, WP_013293878.1, WP_013292112.1, WP_013292113.1, WP_013294558.1, WP_013292053.1, WP_013292878.1, WP_013293558.1, WP_013294157.1, WP_013294365.1